EMBL GEMs Pelobacter acetylenicus DSM 3246: Exchange and demand reactions
Organism: Pelobacter acetylenicus DSM 3246
100 reactions.

Boundary reactions, extracellular space, both ways: (S)-Propane-1,2-diol; H2O; Meso-2,6-Diaminoheptanedioate; H+; 2-Phosphoglycolate; L-Leucine; 3-Methylbutanoic acid; 3-Oxoadipate; L-Alanine; Chloride; Acetaldehyde; Acetate; Phosphate; Ammonium; Adenine; L-Malate; D-Alanine; Cys-Gly; Maltose; N-Acetyl-D-glucosamine(anhydrous)N-Acetylmuramic acid; Fe3+; L-Lysine; Ornithine; Potassium; L-Proline; Methanol; R R 2 3 Butanediol; Butanol; Butyrate (n-C4:0); Calcium; Citrate; Magnesium; Mn2+; Co2+; Zinc; Formate; Oxalate; CO2; Cu2+; O2; Diacetyl; Decanoate (n-C10:0); Dodecanoate (n-C12:0); Hexadecanoate (n-C16:0); Hexadecenoate (n-C16:1); Octadecanoate (n-C18:0); Octadecenoate (n-C18:1); Tetradecanoate (n-C14:0); Ethanol; H2; D-Fructose 6-phosphate; Fe2+; Enterochelin; Fe-enterobactin; Folate; D-Fructose; Glycerophosphoglycerol; D-Glucuronate; Glycerol; 4-Amino-4-deoxy-L-arabinose modified core oligosaccharide lipid A (G. metallireducens, variant 1); 4-Amino-4-deoxy-L-arabinose modified core oligosaccharide lipid A (G. metallireducens, variant 2); Guanine; Hydrogen sulfide; Protoheme; 4-Hydroxyphenylacetate; Hypoxanthine; Isobutyrate; L-Isoleucine; KDO(2)-lipid IV(A); KDO(2)-lipid (A); L-Lactate; D-Mannose 1-phosphate; D-Mannose 6-phosphate; Molybdate; Undecaprenyl diphosphate; Methanesulfonate; Nitrogen; Nitrite; Nitrate; Nitric oxide; Octanoate (n-C8:0); Phenylacetic acid; Propionate (n-C3:0); Putrescine; Pyruvate; Sulfate; L-Valine; Spermidine; Sulfite; Sulfur; Toluene; Thiosulfate; Tetradecenoate (n-C14:1); Undecaprenyl phosphate.
Boundary reactions, cytosol, leaves the system: P-Cresol; 4-Hydroxy-benzyl alcohol; 5'-deoxyribose; Bis-molybdopterin guanine dinucleotide; Lipoate (protein bound); Siroheme.